Organism: Staphylococcus pseudintermedius. Proteins placed by automatic annotation (unreviewed entries).

Sub-pathway: FAD from FMN
Step 1 of 1: FAD synthase (EC 2.7.7.2); riboflavin kinase (EC 2.7.1.26). Genes: EGV54_00255 (A0A166P2B7)
  FMN + ATP + H(+) = FAD + diphosphate [RHEA:17237]
  riboflavin + ATP = FMN + ADP + H(+) [RHEA:14357]

Pathway: FAD biosynthesis (cofactor biosynthesis) in Staphylococcus pseudintermedius.
